A KEGG organism pathway
Organism: Myotis lucifugus (little brown bat) (Eukaryotes > Animals > Mammals > Chiroptera)
The steps and any description are KEGG's general ones. This genome's genes are matched to them by orthology.

Interactions and regulation (reference wiring, genes placed by orthology)
  POMC activates MC2R.
  MC2R activates GNAS/102433989 [GNAS].
  GNAS/102433989 [GNAS] activates ADCY2 group (ADCY2, ADCY3, ADCY4, ADCY5, ADCY6, ADCY8, ADCY9).
  ADCY2 group activates 3',5'-Cyclic AMP.
  3',5'-Cyclic AMP activates PRKACA/PRKACB.
  PRKACA/PRKACB inhibits KCNK2.
  PRKACA/PRKACB activates NR5A1, NR4A1, SP1, 102436527 [PBX1] and CREB1 group (CREB1, ATF2, ATF4, CREB3L1, CREB3L3, CREB3, CREB3L2, CREB3L4, CREB5, ATF6B).
  NR5A1 induces expression of 102417518 [CYP17A], STAR and NCEH1.
  KCNK2 indirectly activates CACNA1G/CACNA1H/CACNA1I.
  CREB1 group induces expression of STAR, 102417518 [CYP17A] and NCEH1.
  102436527 [PBX1] induces expression of 102417518 [CYP17A], STAR and NCEH1.
  SP1 induces expression of 102417518 [CYP17A], STAR and NCEH1.
  NR4A1 induces expression of 102417518 [CYP17A], STAR and NCEH1.
  AGT activates AGTR1.
  AGTR1 activates GNAQ/GNA11.
  GNAQ/GNA11 activates PLCB1 group (PLCB1, PLCB2, PLCB3, PLCB4, 102432706 [PLCB]).
  GNAQ/GNA11 indirectly inhibits KCNK2.
  PLCB1 group activates D-myo-Inositol 1,4,5-trisphosphate.
  D-myo-Inositol 1,4,5-trisphosphate activates ITPR2/ITPR3.
  NR0B1 inhibits NR5A1.
  Calcium cation inhibits KCNK2.

Genes
  HSD3B2 (106694328): 3 beta-hydroxysteroid dehydrogenase/Delta 5-->4-isomerase type 2 isoform X1 [K00070; EC 1.1.1.145, 5.3.3.1]
  102433032: cholesterol side-chain cleavage enzyme, mitochondrial [K00498; EC 1.14.15.6]
  102417518: steroid 17-alpha-hydroxylase/17,20 lyase [K00512; EC 1.14.14.19, 1.14.14.32]
  AGTR1 (102418550): type-1 angiotensin II receptor [K04166]
  MC2R (102430904): melanocortin 2 receptor [K04200]
  PRKACA (102417960): LOW QUALITY PROTEIN: cAMP-dependent protein kinase catalytic subunit alpha [K04345; EC 2.7.11.11]
  PRKACB (102437773): cAMP-dependent protein kinase catalytic subunit beta isoform X1 [K04345; EC 2.7.11.11]
  ATF4 (102429560): cyclic AMP-dependent transcription factor ATF-4 [K04374]
  ATF2 (102418405): cyclic AMP-dependent transcription factor ATF-2 isoform X1 [K04450]
  NR4A1 (102428614): nuclear receptor subfamily 4 group A member 1 [K04465]
  GNAS (102428502): guanine nucleotide-binding protein G(s) subunit alpha isoforms short isoform X11 [K04632]
  102433989: neuroendocrine secretory protein 55-like [K04632]
  GNAQ (102424688): guanine nucleotide-binding protein G(q) subunit alpha [K04634]
  GNA11 (102424028): guanine nucleotide-binding protein subunit alpha-11 [K04635]
  SP1 (102419937): transcription factor Sp1 [K04684]
  CACNA1C (102424719): voltage-dependent L-type calcium channel subunit alpha-1C isoform X1 [K04850]
  CACNA1D (102420982): LOW QUALITY PROTEIN: voltage-dependent L-type calcium channel subunit alpha-1D [K04851]
  CACNA1F (102434312): LOW QUALITY PROTEIN: voltage-dependent L-type calcium channel subunit alpha-1F [K04853]
  CACNA1G (102425815): LOW QUALITY PROTEIN: voltage-dependent T-type calcium channel subunit alpha-1G [K04854]
  CACNA1H (102432804): voltage-dependent T-type calcium channel subunit alpha-1H [K04855]
  CACNA1I (102440836): LOW QUALITY PROTEIN: voltage-dependent T-type calcium channel subunit alpha-1I [K04856]
  KCNA4 (102442681): potassium voltage-gated channel subfamily A member 4 [K04877]
  KCNK2 (102424608): potassium channel subfamily K member 2 isoform X2 [K04913]
  KCNK3 (102423919): potassium channel subfamily K member 3 [K04914]
  ITPR2 (102422734): inositol 1,4,5-trisphosphate receptor type 2 isoform X1 [K04959]
  ITPR3 (102442861): LOW QUALITY PROTEIN: inositol 1,4,5-trisphosphate receptor type 3 [K04960]
  POMC (102442060): pro-opiomelanocortin [K05228]
  PLCB1 (102429686): 1-phosphatidylinositol 4,5-bisphosphate phosphodiesterase beta-1 [K05858; EC 3.1.4.11]
  PLCB2 (102432440): LOW QUALITY PROTEIN: 1-phosphatidylinositol 4,5-bisphosphate phosphodiesterase beta-2 [K05858; EC 3.1.4.11]
  102432706: 1-phosphatidylinositol 4,5-bisphosphate phosphodiesterase beta-1 [K05858; EC 3.1.4.11]
  PLCB3 (102438291): 1-phosphatidylinositol 4,5-bisphosphate phosphodiesterase beta-3 [K05858; EC 3.1.4.11]
  PLCB4 (102441813): 1-phosphatidylinositol 4,5-bisphosphate phosphodiesterase beta-4 isoform X2 [K05858; EC 3.1.4.11]
  CREB1 (102428529): cyclic AMP-responsive element-binding protein 1 isoform X1 [K05870]
  ADCY2 (102430354): adenylate cyclase type 2 isoform X2 [K08042; EC 4.6.1.1]
  ADCY3 (102442682): adenylate cyclase type 3 [K08043; EC 4.6.1.1]
  ADCY4 (102417969): adenylate cyclase type 4 isoform X1 [K08044; EC 4.6.1.1]
  ADCY5 (102425254): LOW QUALITY PROTEIN: adenylate cyclase type 5 [K08045; EC 4.6.1.1]
  ADCY6 (102433159): LOW QUALITY PROTEIN: adenylate cyclase type 6 [K08046; EC 4.6.1.1]
  ADCY8 (102423495): adenylate cyclase type 8 isoform X1 [K08048; EC 4.6.1.1]
  ADCY9 (102422477): adenylate cyclase type 9 isoform X1 [K08049; EC 4.6.1.1]
  NR5A1 (106698391): steroidogenic factor 1 [K08560]
  NR0B1 (102421333): nuclear receptor subfamily 0 group B member 1 [K08562]
  CREB5 (102439961): cyclic AMP-responsive element-binding protein 5 isoform X1 [K09047]
  CREB3L1 (102416978): cyclic AMP-responsive element-binding protein 3-like protein 1 isoform X2 [K09048]
  CREB3L3 (102421849): cyclic AMP-responsive element-binding protein 3-like protein 3 isoform X1 [K09048]
  CREB3 (102427186): cyclic AMP-responsive element-binding protein 3 [K09048]
  CREB3L2 (102431250): cyclic AMP-responsive element-binding protein 3-like protein 2 [K09048]
  CREB3L4 (102443216): cyclic AMP-responsive element-binding protein 3-like protein 4 isoform X1 [K09048]
  ATF6B (102428756): cyclic AMP-dependent transcription factor ATF-6 beta [K09049]
  102436527: pre-B-cell leukemia transcription factor 1 [K09355]
  AGT (102429375): angiotensinogen [K09821]
  LDLR (102432506): LOW QUALITY PROTEIN: low-density lipoprotein receptor [K12473]
  SCARB1 (102428887): LOW QUALITY PROTEIN: scavenger receptor class B member 1 [K13885]
  NCEH1 (102440686): neutral cholesterol ester hydrolase 1 [K14349; EC 3.1.1.-]
  ORAI1 (102418943): LOW QUALITY PROTEIN: calcium release-activated calcium channel protein 1 [K16056]
  STAR (102421639): steroidogenic acute regulatory protein, mitochondrial [K16931]
  102428868: high affinity cAMP-specific and IBMX-insensitive 3',5'-cyclic phosphodiesterase 8A-like [K18437; EC 3.1.4.53]
  PDE8B (102430775): high affinity cAMP-specific and IBMX-insensitive 3',5'-cyclic phosphodiesterase 8B [K18437; EC 3.1.4.53]
  102438722: LOW QUALITY PROTEIN: high affinity cAMP-specific and IBMX-insensitive 3',5'-cyclic phosphodiesterase 8A-like [K18437; EC 3.1.4.53]
  102439181: high affinity cAMP-specific and IBMX-insensitive 3',5'-cyclic phosphodiesterase 8A [K18437; EC 3.1.4.53]

The pathway described above: Cortisol synthesis and secretion - Myotis lucifugus (little brown bat)
KEGG pathway mlf04927
Class: Organismal Systems > Endocrine system
